Malonyl-CoA biosynthesis in Paenimyroides tangerinum

Class: Lipid metabolism. Proteins placed by automatic annotation (unreviewed entries).

Sub-pathway: malonyl-CoA from acetyl-CoA
Step 1 of 1: biotin carboxylase (EC 6.3.4.14). Genes: accC (EG240_02875, A0A3P3WD75)
  N(6)-biotinyl-L-lysyl-[protein] + hydrogencarbonate + ATP = N(6)-carboxybiotinyl-L-lysyl-[protein] + ADP + phosphate + H(+) [RHEA:13501]
Step 1 of 1: acetyl-CoA carboxytransferase (EC 2.1.3.15). Genes: accD (EG240_10285, A0A3P3W4M4), accA (EG240_07400, A0A3P3WBN4)
  N(6)-carboxybiotinyl-L-lysyl-[protein] + acetyl-CoA = N(6)-biotinyl-L-lysyl-[protein] + malonyl-CoA [RHEA:54728]

Not placed at a step:
Other members. Genes: accC (EG240_03470, A0A3P3WF25)
